Streptomycin biosynthesis - Sphingobacterium spiritivorum
KEGG pathway sspi00521
Organism: Sphingobacterium spiritivorum (Prokaryotes > Bacteria > Bacteroidota > Sphingobacterium)
The steps and any description are KEGG's general ones. This genome's genes are matched to them by orthology.
Class: Metabolism > Biosynthesis of other secondary metabolites

[dTDP-L-Rha biosynthesis, Glc-1P => dTDP-L-Rha (module M00793, complete in this genome)]
1) D-Glucose 1-phosphate => dTDP-glucose. dTTP + D-Glucose 1-phosphate <=> Diphosphate + dTDP-glucose (R02328, EC 2.7.7.24). Catalysed by glucose-1-phosphate thymidylyltransferase: rfbA (I6J01_09250).
2) dTDP-glucose => dTDP-4-oxo-6-deoxy-D-glucose. dTDP-glucose <=> dTDP-4-oxo-6-deoxy-D-glucose + H2O (R06513, EC 4.2.1.46). Catalysed by dTDP-glucose 4,6-dehydratase: rfbB (I6J01_09230), I6J01_09570.
3) dTDP-4-oxo-6-deoxy-D-glucose <=> dTDP-4-dehydro-beta-L-rhamnose (R06514, EC 5.1.3.13). Catalysed by dTDP-4-dehydrorhamnose 3,5-epimerase: rfbC (I6J01_09240).
4) dTDP-4-dehydro-beta-L-rhamnose => dTDP-L-rhamnose. dTDP-L-rhamnose + NADP+ <=> dTDP-4-dehydro-beta-L-rhamnose + NADPH + H+ (R02777, EC 1.1.1.133). Catalysed by dTDP-4-dehydrorhamnose reductase: I6J01_04745, rfbD (I6J01_09245).

[Further reactions]
- D-Glucose 1-phosphate <=> D-Glucose 6-phosphate (R08639, EC 5.4.2.2). Catalysed by phosphoglucomutase: I6J01_08410.
- D-Glucose 6-phosphate <=> 1D-myo-Inositol 3-phosphate (R07324, EC 5.5.1.4). Catalysed by myo-inositol-1-phosphate synthase: I6J01_00560.

[Other genes on the map]
- I6J01_00830: Gfo/Idh/MocA family oxidoreductase

[Modules complete in this genome]
- dTDP-L-Rha biosynthesis, Glc-1P => dTDP-L-Rha (M00793)
